Organism: Chitinophaga oryziterrae. Proteins placed by automatic annotation (unreviewed entries).

Member: apolipoprotein N-acyltransferase (EC 2.3.1.269). Genes: lnt (GO495_01815, A0A6N8J3N7)
  N-terminal S-1,2-diacyl-sn-glyceryl-L-cysteinyl-[lipoprotein] + a glycerophospholipid = N-acyl-S-1,2-diacyl-sn-glyceryl-L-cysteinyl-[lipoprotein] + a 2-acyl-sn-glycero-3-phospholipid + H(+) [RHEA:48228]

Pathway: lipoprotein biosynthesis (N-acyl transfer) (protein modification) in Chitinophaga oryziterrae.
